Sphfalx0044s0002 targets
Sphagnum fallax, PlantRegMap

Method: promoter scan with the factor's binding motif, no further support

Genes with the motif in their promoter (45):
Sphfalx0267s0006, Sphfalx0053s0054, Sphfalx0000s0415, Sphfalx0134s0038, Sphfalx0068s0076, Sphfalx0555s0001, Sphfalx0051s0001, Sphfalx0030s0048, Sphfalx0029s0084, Sphfalx0022s0090, Sphfalx0003s0036, Sphfalx0000s0478, Sphfalx0038s0036, Sphfalx0061s0065, Sphfalx0016s0154, Sphfalx0074s0090, Sphfalx0028s0097, Sphfalx0130s0042, Sphfalx0170s0027, Sphfalx0165s0027, Sphfalx0006s0320, Sphfalx0003s0035, Sphfalx0166s0003, Sphfalx0566s0001, Sphfalx0190s0023,
Sphfalx0038s0008, Sphfalx0029s0025, Sphfalx0034s0142, Sphfalx0031s0090, Sphfalx0166s0001, Sphfalx0004s0390, Sphfalx0216s0030, Sphfalx0105s0006, Sphfalx0016s0106, Sphfalx0078s0016, Sphfalx0032s0014, Sphfalx0001s0214, Sphfalx0017s0203, Sphfalx0333s0003, Sphfalx0008s0070, Sphfalx0022s0195, Sphfalx0038s0081, Sphfalx0184s0019, Sphfalx0049s0014, Sphfalx0104s0019
